TRNA-queuosine biosynthesis in Hansschlegelia beijingensis

Class: tRNA modification. Proteins placed by automatic annotation (unreviewed entries).

Member: preQ1 synthase (EC 1.7.1.13). Genes: queF (GGR24_001051, A0A7W6D3D0)
  7-aminomethyl-7-carbaguanine + 2 NADP(+) = 7-cyano-7-carbaguanine + 2 NADPH + 3 H(+) [RHEA:13409]
Member: tRNA-guanosine(34) preQ1 transglycosylase (EC 2.4.2.29). Genes: tgt (GGR24_000721, A0A7W6D2R8)
  7-aminomethyl-7-carbaguanine + guanosine(34) in tRNA = 7-aminomethyl-7-carbaguanosine(34) in tRNA + guanine [RHEA:24104]
Member: S-adenosylmethionine:tRNA ribosyltransferase-isomerase (EC 2.4.99.17). Genes: queA (GGR24_000720, A0A7W6D117)
  7-aminomethyl-7-carbaguanosine(34) in tRNA + S-adenosyl-L-methionine = epoxyqueuosine(34) in tRNA + adenine + L-methionine + 2 H(+) [RHEA:32155]
Member: epoxyqueuosine reductase (EC 1.17.99.6). Genes: queG (GGR24_001553, A0A7W6D1E6)
  epoxyqueuosine(34) in tRNA + AH2 = queuosine(34) in tRNA + A + H2O [RHEA:32159]
